Tetrahydrofolate interconversion in Actibacterium atlanticum

Class: One-carbon metabolism. Proteins placed by automatic annotation (unreviewed entries).

Member: glycine hydroxymethyltransferase (EC 2.1.2.1); D-alanine 2-hydroxymethyltransferase (EC 2.1.2.7). Genes: glyA (ATO10_09353, A0A058ZLG6)
  (6R)-5,10-methylene-5,6,7,8-tetrahydrofolate + glycine + H2O = (6S)-5,6,7,8-tetrahydrofolate + L-serine [RHEA:15481]
  (6R)-5,10-methylene-5,6,7,8-tetrahydrofolate + D-alanine + H2O = 2-methylserine + (6S)-5,6,7,8-tetrahydrofolate [RHEA:10064]
Member: methylenetetrahydrofolate reductase (NADH) (EC 1.5.1.54); methylenetetrahydrofolate reductase [NAD(P)H] (EC 1.5.1.20). Genes: ATO10_11692 (A0A058ZJ14)
  (6S)-5-methyl-5,6,7,8-tetrahydrofolate + NAD(+) = (6R)-5,10-methylene-5,6,7,8-tetrahydrofolate + NADH + H(+) [RHEA:19821]
Member: methenyltetrahydrofolate cyclohydrolase (EC 3.5.4.9); methylenetetrahydrofolate dehydrogenase (NADP(+)) (EC 1.5.1.5). Genes: folD (ATO10_05707, A0A058ZQF0)
  (6R)-5,10-methenyltetrahydrofolate + H2O = (6R)-10-formyltetrahydrofolate + H(+) [RHEA:23700]
  (6R)-5,10-methylene-5,6,7,8-tetrahydrofolate + NADP(+) = (6R)-5,10-methenyltetrahydrofolate + NADPH [RHEA:22812]
